TRNA-queuosine biosynthesis in Flavobacterium dankookense

Class: tRNA modification. Proteins placed by automatic annotation (unreviewed entries).

Member: tRNA-guanosine(34) preQ1 transglycosylase (EC 2.4.2.29). Genes: tgt (BC748_0714, A0A4R6QE13)
  7-aminomethyl-7-carbaguanine + guanosine(34) in tRNA = 7-aminomethyl-7-carbaguanosine(34) in tRNA + guanine [RHEA:24104]
Member: S-adenosylmethionine:tRNA ribosyltransferase-isomerase (EC 2.4.99.17). Genes: queA (BC748_1809, A0A4R6Q944)
  7-aminomethyl-7-carbaguanosine(34) in tRNA + S-adenosyl-L-methionine = epoxyqueuosine(34) in tRNA + adenine + L-methionine + 2 H(+) [RHEA:32155]
